Pathway: Purine metabolism - Bacillus selenitireducens
KEGG pathway bse00230
Organism: Bacillus selenitireducens (Prokaryotes > Bacteria > Bacilli > Salisediminibacterium)
Derived from the reference map by orthology, which does not show that the pathway is active here.
Class: Metabolism > Nucleotide metabolism

De novo purine biosynthesis, PRPP + glutamine => IMP (module M00048, complete in this genome)
(1) 5-Phospho-alpha-D-ribose 1-diphosphate + L-Glutamine => 5-Phosphoribosylamine. 5-Phosphoribosylamine + Diphosphate + L-Glutamate <=> L-Glutamine + 5-Phospho-alpha-D-ribose 1-diphosphate + H2O (R01072, EC 2.4.2.14). Catalysed by amidophosphoribosyltransferase: Bsel_0695.
(2) 5-Phosphoribosylamine => 5'-Phosphoribosylglycinamide. ATP + 5-Phosphoribosylamine + Glycine <=> ADP + Orthophosphate + 5'-Phosphoribosylglycinamide (R04144, EC 6.3.4.13). Catalysed by phosphoribosylamine---glycine ligase: Bsel_0699.
(3) 5'-Phosphoribosylglycinamide => 5'-Phosphoribosyl-N-formylglycinamide. 10-Formyltetrahydrofolate + 5'-Phosphoribosylglycinamide <=> Tetrahydrofolate + 5'-Phosphoribosyl-N-formylglycinamide (R04325, EC 2.1.2.2). Catalysed by phosphoribosylglycinamide formyltransferase 1: Bsel_0697.
(4) 5'-Phosphoribosyl-N-formylglycinamide => 2-(Formamido)-N1-(5'-phosphoribosyl)acetamidine. ATP + 5'-Phosphoribosyl-N-formylglycinamide + L-Glutamine + H2O <=> ADP + Orthophosphate + 2-(Formamido)-N1-(5'-phosphoribosyl)acetamidine + L-Glutamate (R04463, EC 6.3.5.3). Catalysed by phosphoribosylformylglycinamidine synthase subunit PurS: Bsel_0692; phosphoribosylformylglycinamidine synthase subunit PurQ / glutaminase: Bsel_0693; phosphoribosylformylglycinamidine synthase subunit PurL: Bsel_0694.
(5) 2-(Formamido)-N1-(5'-phosphoribosyl)acetamidine => Aminoimidazole ribotide. ATP + 2-(Formamido)-N1-(5'-phosphoribosyl)acetamidine <=> ADP + Orthophosphate + Aminoimidazole ribotide (R04208, EC 6.3.3.1). Catalysed by phosphoribosylformylglycinamidine cyclo-ligase: Bsel_0696.
(6) Aminoimidazole ribotide => 5-Carboxyamino-1-(5-phospho-D-ribosyl)imidazole. ATP + Aminoimidazole ribotide + HCO3- <=> ADP + Orthophosphate + 5-Carboxyamino-1-(5-phospho-D-ribosyl)imidazole (R07404, EC 6.3.4.18). Catalysed by 5-(carboxyamino)imidazole ribonucleotide synthase: Bsel_0689.
(7) 5-Carboxyamino-1-(5-phospho-D-ribosyl)imidazole <=> 1-(5-Phospho-D-ribosyl)-5-amino-4-imidazolecarboxylate (R07405, EC 5.4.99.18). Catalysed by 5-(carboxyamino)imidazole ribonucleotide mutase: Bsel_0688.
(8) 1-(5-Phospho-D-ribosyl)-5-amino-4-imidazolecarboxylate <=> 1-(5'-Phosphoribosyl)-5-amino-4-(N-succinocarboxamide)-imidazole. ATP + 1-(5-Phospho-D-ribosyl)-5-amino-4-imidazolecarboxylate + L-Aspartate <=> ADP + Orthophosphate + 1-(5'-Phosphoribosyl)-5-amino-4-(N-succinocarboxamide)-imidazole (R04591, EC 6.3.2.6). Catalysed by phosphoribosylaminoimidazole-succinocarboxamide synthase: Bsel_0691.
(9) 1-(5'-Phosphoribosyl)-5-amino-4-(N-succinocarboxamide)-imidazole <=> 1-(5'-Phosphoribosyl)-5-amino-4-imidazolecarboxamide. 1-(5'-Phosphoribosyl)-5-amino-4-(N-succinocarboxamide)-imidazole <=> Fumarate + 1-(5'-Phosphoribosyl)-5-amino-4-imidazolecarboxamide (R04559, EC 4.3.2.2). Catalysed by adenylosuccinate lyase: Bsel_0690.
(10) 1-(5'-Phosphoribosyl)-5-amino-4-imidazolecarboxamide => 1-(5'-Phosphoribosyl)-5-formamido-4-imidazolecarboxamide. 10-Formyltetrahydrofolate + 1-(5'-Phosphoribosyl)-5-amino-4-imidazolecarboxamide <=> Tetrahydrofolate + 1-(5'-Phosphoribosyl)-5-formamido-4-imidazolecarboxamide (R04560, EC 2.1.2.3). Catalysed by phosphoribosylaminoimidazolecarboxamide formyltransferase / IMP cyclohydrolase: Bsel_0698.
(11) 1-(5'-Phosphoribosyl)-5-formamido-4-imidazolecarboxamide <=> IMP. IMP + H2O <=> 1-(5'-Phosphoribosyl)-5-formamido-4-imidazolecarboxamide (R01127, EC 3.5.4.10). Catalysed by phosphoribosylaminoimidazolecarboxamide formyltransferase / IMP cyclohydrolase: Bsel_0698.

Adenine ribonucleotide biosynthesis, IMP => ADP,ATP (module M00049, complete in this genome)
(1) IMP => N6-(1,2-Dicarboxyethyl)-AMP. GTP + IMP + L-Aspartate <=> GDP + Orthophosphate + N6-(1,2-Dicarboxyethyl)-AMP (R01135, EC 6.3.4.4). Catalysed by adenylosuccinate synthase: Bsel_3304.
(2) N6-(1,2-Dicarboxyethyl)-AMP => AMP. N6-(1,2-Dicarboxyethyl)-AMP <=> Fumarate + AMP (R01083, EC 4.3.2.2). Catalysed by adenylosuccinate lyase: Bsel_0690.
(3) AMP <=> ADP. ATP + AMP <=> 2 ADP (R00127, EC 2.7.4.3). Catalysed by adenylate kinase: Bsel_0135.
(4) ADP <=> ATP. ATP + NDP <=> ADP + Nucleoside triphosphate (R00331, EC 2.7.4.6). Catalysed by nucleoside-diphosphate kinase: Bsel_2131.

Deoxyribonucleotide biosynthesis, ADP/GDP/CDP/UDP => dATP/dGTP/dCTP/dUTP (module M00053, complete in this genome)
(1) ADP => dADP. dADP + Thioredoxin disulfide + H2O <=> Thioredoxin + ADP (R02017, EC 1.17.4.1). Catalysed by ribonucleoside-diphosphate reductase alpha chain: Bsel_0306, Bsel_2283; ribonucleoside-diphosphate reductase beta chain: Bsel_0305.
(2) dADP <=> dATP. ATP + dADP <=> ADP + dATP (R01137, EC 2.7.4.6). Catalysed by nucleoside-diphosphate kinase: Bsel_2131.
(3) New starting compound: GDP => dGDP. dGDP + Thioredoxin disulfide + H2O <=> GDP + Thioredoxin (R02019, EC 1.17.4.1). Catalysed by ribonucleoside-diphosphate reductase alpha chain: Bsel_0306, Bsel_2283; ribonucleoside-diphosphate reductase beta chain: Bsel_0305.
(4) dGDP <=> dGTP. ATP + dGDP <=> ADP + dGTP (R01857, EC 2.7.4.6). Catalysed by nucleoside-diphosphate kinase: Bsel_2131.
(5) New starting compound: CDP => dCDP. dCDP + Thioredoxin disulfide + H2O <=> Thioredoxin + CDP (R02024, EC 1.17.4.1). Catalysed by ribonucleoside-diphosphate reductase alpha chain: Bsel_0306, Bsel_2283; ribonucleoside-diphosphate reductase beta chain: Bsel_0305.
(6) dCDP => dCTP. ATP + dCDP <=> ADP + dCTP (R02326, EC 2.7.4.6). Catalysed by nucleoside-diphosphate kinase: Bsel_2131.
(7) New starting compound: UDP => dUDP. dUDP + Thioredoxin disulfide + H2O <=> Thioredoxin + UDP (R02018, EC 1.17.4.1). Catalysed by ribonucleoside-diphosphate reductase alpha chain: Bsel_0306, Bsel_2283; ribonucleoside-diphosphate reductase beta chain: Bsel_0305.
(8) dUDP => dUTP. ATP + dUDP <=> ADP + dUTP (R02331, EC 2.7.4.6). Catalysed by nucleoside-diphosphate kinase: Bsel_2131.

Adenine ribonucleotide degradation, AMP => Urate (module M00958, partly present)
(1) AMP => IMP. Reaction R00181. No gene is listed for this step.
(2) IMP => Inosine. IMP + H2O <=> Inosine + Orthophosphate (R01126, EC 3.1.3.5). Catalysed by 2',3'-cyclic-nucleotide 2'-phosphodiesterase / 3'-nucleotidase / 5'-nucleotidase: Bsel_0813; 5'-nucleotidase / UDP-sugar diphosphatase: Bsel_1067.
(3) From the substrate of step 1: AMP => Adenosine. AMP + H2O <=> Adenosine + Orthophosphate (R00183, EC 3.1.3.5). Catalysed by 2',3'-cyclic-nucleotide 2'-phosphodiesterase / 3'-nucleotidase / 5'-nucleotidase: Bsel_0813; 5'-nucleotidase / UDP-sugar diphosphatase: Bsel_1067.
(4) Adenosine => Inosine. Adenosine + H2O <=> Inosine + Ammonia (R01560, EC 3.5.4.4). Catalysed by purine-nucleoside/S-methyl-5'-thioadenosine phosphorylase / adenosine deaminase: Bsel_2526.
(5) Inosine <=> Hypoxanthine. Inosine + Orthophosphate <=> Hypoxanthine + alpha-D-Ribose 1-phosphate (R01863, EC 2.4.2.1). Catalysed by purine-nucleoside phosphorylase: Bsel_2197, Bsel_2198; purine-nucleoside phosphorylase: Bsel_2401; purine-nucleoside/S-methyl-5'-thioadenosine phosphorylase / adenosine deaminase: Bsel_2526.
(6) Hypoxanthine => Xanthine. Hypoxanthine + NAD+ + H2O <=> Xanthine + NADH + H+ (R01768, EC 1.17.1.4). Catalysed by xanthine dehydrogenase molybdenum-binding subunit: Bsel_0576; xanthine dehydrogenase iron-sulfur-binding subunit: Bsel_0577; xanthine dehydrogenase small subunit: Bsel_0575.
(7) Xanthine => Urate. Xanthine + NAD+ + H2O <=> Urate + NADH + H+ (R02103, EC 1.17.1.4). Catalysed by xanthine dehydrogenase molybdenum-binding subunit: Bsel_0576; xanthine dehydrogenase iron-sulfur-binding subunit: Bsel_0577; xanthine dehydrogenase small subunit: Bsel_0575.

Purine degradation, xanthine => urea (module M00546, partly present)
(1) Xanthine => Urate. Reaction R02103 (Bsel_0576, Bsel_0577, Bsel_0575), as in step 7 of module M00958.
(2) Urate => 5-Hydroxyisourate. Urate + Oxygen + H2O <=> 5-Hydroxyisourate + Hydrogen peroxide (R02106, EC 1.7.3.3). Catalysed by urate oxidase / 2-oxo-4-hydroxy-4-carboxy-5-ureidoimidazoline decarboxylase: Bsel_0582.
(3) 5-Hydroxyisourate => 5-Hydroxy-2-oxo-4-ureido-2,5-dihydro-1H-imidazole-5-carboxylate. 5-Hydroxyisourate + H2O <=> 5-Hydroxy-2-oxo-4-ureido-2,5-dihydro-1H-imidazole-5-carboxylate (R06601, EC 3.5.2.17). Catalysed by 5-hydroxyisourate hydrolase: Bsel_0583.
(4) 5-Hydroxy-2-oxo-4-ureido-2,5-dihydro-1H-imidazole-5-carboxylate => (S)-Allantoin. 5-Hydroxy-2-oxo-4-ureido-2,5-dihydro-1H-imidazole-5-carboxylate <=> (S)-Allantoin + CO2 (R06604, EC 4.1.1.97). Catalysed by 2-oxo-4-hydroxy-4-carboxy-5-ureidoimidazoline decarboxylase: Bsel_0581; urate oxidase / 2-oxo-4-hydroxy-4-carboxy-5-ureidoimidazoline decarboxylase: Bsel_0582.
(5) (S)-Allantoin <=> Allantoate. (S)-Allantoin + H2O <=> Allantoate (R02425, EC 3.5.2.5). Catalysed by allantoinase: Bsel_0574.
(6) Allantoate <=> Urea. Reaction R02422. No gene is listed for this step.

Guanine ribonucleotide biosynthesis, IMP => GDP,GTP (module M00050, partly present)
(1) IMP => Xanthosine 5'-phosphate. Reaction R01130. No gene is listed for this step.
(2) Xanthosine 5'-phosphate => GMP. ATP + Xanthosine 5'-phosphate + Ammonia <=> AMP + Diphosphate + GMP (R01230, EC 6.3.5.2). Catalysed by GMP synthase (glutamine-hydrolysing): Bsel_0678. Alternatively: ATP + Xanthosine 5'-phosphate + L-Glutamine + H2O <=> AMP + Diphosphate + GMP + L-Glutamate (R01231, EC 6.3.5.2). Catalysed by GMP synthase (glutamine-hydrolysing): Bsel_0678.
(3) GMP <=> GDP. ATP + GMP <=> ADP + GDP (R00332, EC 2.7.4.8). Catalysed by guanylate kinase: Bsel_1688, Bsel_2822.
(4) GDP <=> GTP. ATP + GDP <=> ADP + GTP (R00330, EC 2.7.4.6). Catalysed by nucleoside-diphosphate kinase: Bsel_2131.

Guanine ribonucleotide degradation, GMP => Urate (module M00959, partly present)
(1) GMP => Guanosine. GMP + H2O <=> Guanosine + Orthophosphate (R01227, EC 3.1.3.5). Catalysed by 2',3'-cyclic-nucleotide 2'-phosphodiesterase / 3'-nucleotidase / 5'-nucleotidase: Bsel_0813; 5'-nucleotidase / UDP-sugar diphosphatase: Bsel_1067.
(2) Guanosine <=> Guanine. Guanosine + Orthophosphate <=> Guanine + alpha-D-Ribose 1-phosphate (R02147, EC 2.4.2.1). Catalysed by purine-nucleoside phosphorylase: Bsel_2197, Bsel_2198; purine-nucleoside phosphorylase: Bsel_2401; purine-nucleoside/S-methyl-5'-thioadenosine phosphorylase / adenosine deaminase: Bsel_2526.
(3) Guanine => Xanthine. Guanine + H2O <=> Xanthine + Ammonia (R01676, EC 3.5.4.3). Catalysed by guanine deaminase: Bsel_0248.
(4) Xanthine => Urate. Reaction R02103 (Bsel_0576, Bsel_0577, Bsel_0575), as in step 7 of module M00958.

Further reactions
  D-Ribose 5-phosphate => 5-Phospho-alpha-D-ribose 1-diphosphate. ATP + D-Ribose 5-phosphate <=> AMP + 5-Phospho-alpha-D-ribose 1-diphosphate (R01049, EC 2.7.6.1). Catalysed by ribose-phosphate pyrophosphokinase: Bsel_0053, Bsel_1993.
  1-(5'-Phosphoribosyl)-5-amino-4-imidazolecarboxamide <=> 5-Amino-4-imidazolecarboxyamide. 1-(5'-Phosphoribosyl)-5-amino-4-imidazolecarboxamide + Diphosphate <=> 5-Amino-4-imidazolecarboxyamide + 5-Phospho-alpha-D-ribose 1-diphosphate (R04378, EC 2.4.2.7). Catalysed by adenine phosphoribosyltransferase: Bsel_2460.
  Adenine => Hypoxanthine. Adenine + H2O <=> Hypoxanthine + Ammonia (R01244, EC 3.5.4.2). Catalysed by adenine deaminase: Bsel_0715, Bsel_2802.
  Hypoxanthine => IMP. IMP + Diphosphate <=> Hypoxanthine + 5-Phospho-alpha-D-ribose 1-diphosphate (R01132, EC 2.4.2.8). Catalysed by hypoxanthine phosphoribosyltransferase: Bsel_0065, Bsel_2906.
  Adenine <=> Deoxyadenosine. Deoxyadenosine + Orthophosphate <=> Adenine + 2-Deoxy-D-ribose 1-phosphate (R02557, EC 2.4.2.1). Catalysed by purine-nucleoside phosphorylase: Bsel_2197, Bsel_2198; purine-nucleoside phosphorylase: Bsel_2401.
  Deoxyadenosine => dAMP. ATP + Deoxyadenosine <=> ADP + dAMP (R02089, EC 2.7.1.76). Catalysed by deoxyadenosine/deoxycytidine kinase: Bsel_2067.
  dAMP <=> dADP. ATP + dAMP <=> ADP + dADP (R01547, EC 2.7.4.3). Catalysed by adenylate kinase: Bsel_0135.
  dAMP <=> Deoxyadenosine. dAMP + H2O <=> Deoxyadenosine + Orthophosphate (R02088, EC 3.1.3.5). Catalysed by 2',3'-cyclic-nucleotide 2'-phosphodiesterase / 3'-nucleotidase / 5'-nucleotidase: Bsel_0813; 5'-nucleotidase / UDP-sugar diphosphatase: Bsel_1067.
  Deoxyinosine <=> Hypoxanthine. Deoxyinosine + Orthophosphate <=> Hypoxanthine + 2-Deoxy-D-ribose 1-phosphate (R02748, EC 2.4.2.1). Catalysed by purine-nucleoside phosphorylase: Bsel_2197, Bsel_2198; purine-nucleoside phosphorylase: Bsel_2401.
  AMP <=> Adenine. AMP + Diphosphate <=> Adenine + 5-Phospho-alpha-D-ribose 1-diphosphate (R00190, EC 2.4.2.7). Catalysed by adenine phosphoribosyltransferase: Bsel_2460.
  Adenosine <=> Adenine. Adenosine + Orthophosphate <=> Adenine + alpha-D-Ribose 1-phosphate (R01561, EC 2.4.2.1). Catalysed by purine-nucleoside phosphorylase: Bsel_2197, Bsel_2198; purine-nucleoside phosphorylase: Bsel_2401; purine-nucleoside/S-methyl-5'-thioadenosine phosphorylase / adenosine deaminase: Bsel_2526.
  Xanthine => Xanthosine 5'-phosphate. Xanthosine 5'-phosphate + Diphosphate <=> Xanthine + 5-Phospho-alpha-D-ribose 1-diphosphate (R02142, EC 2.4.2.8). Catalysed by hypoxanthine phosphoribosyltransferase: Bsel_0065, Bsel_2906.
  Xanthosine 5'-phosphate => Xanthosine. Xanthosine 5'-phosphate + H2O <=> Xanthosine + Orthophosphate (R02719, EC 3.1.3.5). Catalysed by 2',3'-cyclic-nucleotide 2'-phosphodiesterase / 3'-nucleotidase / 5'-nucleotidase: Bsel_0813; 5'-nucleotidase / UDP-sugar diphosphatase: Bsel_1067.
  Xanthosine <=> Xanthine. Xanthosine + Orthophosphate <=> Xanthine + alpha-D-Ribose 1-phosphate (R02297, EC 2.4.2.1). Catalysed by purine-nucleoside phosphorylase: Bsel_2197, Bsel_2198; purine-nucleoside phosphorylase: Bsel_2401.
  Carbamoyl phosphate => HCO3- + Ammonia. ATP + Ammonia + HCO3- <=> ADP + Carbamoyl phosphate + H2O (R00150, EC 2.7.2.2). Catalysed by carbamate kinase: Bsel_0163.
  (S)-Ureidoglycine => Glycine + Oxalureate. (S)-Ureidoglycine + Glyoxylate <=> Glycine + Oxalureate (R10908, EC 2.6.1.112). Catalysed by (S)-ureidoglycine---glyoxylate transaminase: Bsel_0585.
  P1,P4-Bis(5'-adenosyl)tetraphosphate => ADP. P1,P4-Bis(5'-adenosyl)tetraphosphate + H2O <=> 2 ADP (R00125, EC 3.6.1.41). Catalysed by bis(5'-nucleosyl)-tetraphosphatase (symmetrical): Bsel_2380.
  ATP => 3',5'-Cyclic AMP. ATP <=> 3',5'-Cyclic AMP + Diphosphate (R00089, EC 4.6.1.1). Catalysed by adenylate cyclase: Bsel_0658.
  ATP => dATP. ATP + Formate <=> dATP + CO2 + H2O (R11634, EC 1.1.98.6). Catalysed by ribonucleoside-triphosphate reductase (formate): Bsel_0303.
  Guanine => GMP. GMP + Diphosphate <=> Guanine + 5-Phospho-alpha-D-ribose 1-diphosphate (R01229, EC 2.4.2.8). Catalysed by hypoxanthine phosphoribosyltransferase: Bsel_0065, Bsel_2906.
  dGTP => dGMP. dGTP + H2O <=> dGMP + Diphosphate (R01855, EC 3.6.1.-). Catalysed by XTP/dITP diphosphohydrolase: Bsel_1412.
  dGMP <=> Deoxyguanosine. dGMP + H2O <=> Deoxyguanosine + Orthophosphate (R01968, EC 3.1.3.5). Catalysed by 2',3'-cyclic-nucleotide 2'-phosphodiesterase / 3'-nucleotidase / 5'-nucleotidase: Bsel_0813; 5'-nucleotidase / UDP-sugar diphosphatase: Bsel_1067.
  Deoxyguanosine <=> dGMP. ATP + Deoxyguanosine <=> ADP + dGMP (R01967, EC 2.7.1.113). Catalysed by deoxyguanosine kinase: Bsel_2066.
  dGMP <=> dGDP. ATP + dGMP <=> ADP + dGDP (R02090, EC 2.7.4.8). Catalysed by guanylate kinase: Bsel_1688, Bsel_2822.
  N6-Succino-2-amino-2'-deoxyadenylate => dZMP. N6-Succino-2-amino-2'-deoxyadenylate <=> dZMP + Fumarate (R12851, EC 4.3.2.2). Catalysed by adenylosuccinate lyase: Bsel_0690.
  dZMP => dZDP. dZMP + ATP <=> dZDP + ADP (R12852, EC 2.7.4.8). Catalysed by guanylate kinase: Bsel_1688, Bsel_2822.
  dZDP => dZTP. dZDP + ATP <=> dZTP + ADP (R12853, EC 2.7.4.6). Catalysed by nucleoside-diphosphate kinase: Bsel_2131.
  Deoxyguanosine <=> Guanine. Deoxyguanosine + Orthophosphate <=> Guanine + 2-Deoxy-D-ribose 1-phosphate (R01969, EC 2.4.2.1). Catalysed by purine-nucleoside phosphorylase: Bsel_2197, Bsel_2198; purine-nucleoside phosphorylase: Bsel_2401.
  GTP => Guanosine 3'-diphosphate 5'-triphosphate. ATP + GTP <=> AMP + Guanosine 3'-diphosphate 5'-triphosphate (R00429, EC 2.7.6.5). Catalysed by GTP pyrophosphokinase: Bsel_1554, Bsel_2587.
  Guanosine 3'-diphosphate 5'-triphosphate <=> Guanosine 3',5'-bis(diphosphate). Guanosine 3'-diphosphate 5'-triphosphate + H2O <=> Guanosine 3',5'-bis(diphosphate) + Orthophosphate (R03409, EC 3.6.1.11, 3.6.1.40). Catalysed by exopolyphosphatase / guanosine-5'-triphosphate,3'-diphosphate pyrophosphatase: Bsel_2332.
  GTP => 3',5'-Cyclic GMP. GTP <=> 3',5'-Cyclic GMP + Diphosphate (R00434, EC 4.6.1.1). Catalysed by adenylate cyclase: Bsel_0658.
  GTP => dGTP. GTP + Formate <=> dGTP + CO2 + H2O (R11633, EC 1.1.98.6). Catalysed by ribonucleoside-triphosphate reductase (formate): Bsel_0303.
  IDP <=> ITP. ATP + IDP <=> ADP + ITP (R00722, EC 2.7.4.6). Catalysed by nucleoside-diphosphate kinase: Bsel_2131.
  ITP => IMP. ITP + H2O <=> IMP + Diphosphate (R00720, EC 3.6.1.66). Catalysed by XTP/dITP diphosphohydrolase: Bsel_1412.
  ADP-ribose => D-Ribose 5-phosphate. ADP-ribose + H2O <=> AMP + D-Ribose 5-phosphate (R01054, EC 3.6.1.13, 3.6.1.-). Catalysed by ADP-ribose diphosphatase: Bsel_2202.
  alpha-D-Ribose 1-phosphate <=> D-Ribose 5-phosphate (R01057, EC 5.4.2.2, 5.4.2.7). Catalysed by phosphoglucomutase: Bsel_2540; phosphopentomutase: Bsel_2199.
  XTP => Xanthosine 5'-phosphate. XTP + H2O <=> Xanthosine 5'-phosphate + Diphosphate (R02720, EC 3.6.1.66). Catalysed by XTP/dITP diphosphohydrolase: Bsel_1412.
  dIDP <=> dITP. ATP + dIDP <=> ADP + dITP (R03530, EC 2.7.4.6). Catalysed by nucleoside-diphosphate kinase: Bsel_2131.
  dITP => 2'-Deoxyinosine 5'-phosphate. dITP + H2O <=> 2'-Deoxyinosine 5'-phosphate + Diphosphate (R03531, EC 3.6.1.66). Catalysed by XTP/dITP diphosphohydrolase: Bsel_1412.
  2',3'-Cyclic AMP => 3'-AMP. 2',3'-Cyclic AMP + H2O <=> 3'-AMP (R03537, EC 3.1.4.16). Catalysed by 2',3'-cyclic-nucleotide 2'-phosphodiesterase / 3'-nucleotidase / 5'-nucleotidase: Bsel_0813; 2',3'-cyclic-nucleotide 2'-phosphodiesterase: Bsel_1813.
  3'-AMP => Adenosine. 3'-AMP + H2O <=> Adenosine + Orthophosphate (R01562, EC 3.1.3.6). Catalysed by 2',3'-cyclic-nucleotide 2'-phosphodiesterase / 3'-nucleotidase / 5'-nucleotidase: Bsel_0813.
  2',3'-Cyclic GMP => Guanosine 3'-phosphate. 2',3'-Cyclic GMP + H2O <=> Guanosine 3'-phosphate (R05135, EC 3.1.4.16). Catalysed by 2',3'-cyclic-nucleotide 2'-phosphodiesterase / 3'-nucleotidase / 5'-nucleotidase: Bsel_0813; 2',3'-cyclic-nucleotide 2'-phosphodiesterase: Bsel_1813.
  Guanosine 3'-phosphate => Guanosine. Guanosine 3'-phosphate + H2O <=> Guanosine + Orthophosphate (R02148, EC 3.1.3.6). Catalysed by 2',3'-cyclic-nucleotide 2'-phosphodiesterase / 3'-nucleotidase / 5'-nucleotidase: Bsel_0813.

Modules complete in this genome
  De novo purine biosynthesis, PRPP + glutamine => IMP (M00048)
  Adenine ribonucleotide biosynthesis, IMP => ADP,ATP (M00049)
  Deoxyribonucleotide biosynthesis, ADP/GDP/CDP/UDP => dATP/dGTP/dCTP/dUTP (M00053)
  PRPP biosynthesis, ribose-5P => PRPP (M00005)
